Organism: Ureibacillus thermosphaericus. Proteins placed by automatic annotation (unreviewed entries).

Sub-pathway: IMP from hypoxanthine
Step 1 of 1: hypoxanthine phosphoribosyltransferase (EC 2.4.2.8). Genes: HNR36_001911 (A0A840PUH4)
  IMP + diphosphate = hypoxanthine + 5-phospho-alpha-D-ribose 1-diphosphate [RHEA:17973]
  GMP + diphosphate = guanine + 5-phospho-alpha-D-ribose 1-diphosphate [RHEA:25424]

Pathway: IMP biosynthesis via salvage pathway (purine metabolism) in Ureibacillus thermosphaericus.
